Reactions with no subsystem in Microbacterium paludicola CC3
Subsystem of EMBL GEMs Microbacterium paludicola CC3, a genome-scale metabolic model of Microbacterium paludicola CC3. It holds 18 reactions and 11 genes.

reaction | equation | compartment | EC | gene rule | PMID
Arsenate reductase (thioredoxin) | Arsenate + Reduced thioredoxin -> Arsenite + H2O + Oxidized thioredoxin | cytosol | 1.20.4.4 | WP_064955783.1 | -
NAD(P)H-flavin oxidoreductase | Reduced FMN + Nicotinamide adenine dinucleotide phosphate -> FMN + H+ + Nicotinamide adenine dinucleotide phosphate - reduced | cytosol | 1.5.1.39 | WP_023954623.1 | -
Acetohydroxy acid isomeroreductase | (S)-2-Acetolactate + H+ + Nicotinamide adenine dinucleotide phosphate - reduced -> (R)-2,3-Dihydroxy-3-methylbutanoate + Nicotinamide adenine dinucleotide phosphate | cytosol | 1.1.1.86 | WP_023951072.1 | -
3-ketoacyl-CoA thiolase | 3-Oxohexanoyl-CoA + Coenzyme A -> Acetyl-CoA + Butanoyl-CoA | cytosol | 2.3.1.9 | WP_023951298.1 | -
Hydroxymethylglutaryl CoA synthase (ir) | Acetoacetyl-CoA + Acetyl-CoA + H2O -> Coenzyme A + H+ + Hydroxymethylglutaryl CoA | cytosol | 2.3.3.10 | WP_023950574.1 | -
Hydroxymethylglutaryl CoA reductase (ir) | 2 H+ + 2 Nicotinamide adenine dinucleotide phosphate - reduced + Hydroxymethylglutaryl CoA -> Coenzyme A + 2 Nicotinamide adenine dinucleotide phosphate + R Mevalonate | cytosol | 1.1.1.34 | WP_064956535.1 | -
3-ketoacyl-CoA thiolase | 3-Oxooctanoyl-CoA + Coenzyme A -> Acetyl-CoA + Hexanoyl-CoA (n-C6:0CoA) | cytosol | 2.3.1.9 | WP_023951298.1 | -
3-ketoacyl-CoA thiolase | 3-Oxodecanoyl-CoA + Coenzyme A -> Acetyl-CoA + Octanoyl-CoA (n-C8:0CoA) | cytosol | 2.3.1.9 | WP_023951298.1 | -
3-ketoacyl-CoA thiolase | 3-Oxododecanoyl-CoA + Coenzyme A -> Acetyl-CoA + Decanoyl-CoA (n-C10:0CoA) | cytosol | 2.3.1.9 | WP_023951298.1 | -
3-ketoacyl-CoA thiolase | 3-Oxotetradecanoyl-CoA + Coenzyme A -> Acetyl-CoA + Dodecanoyl-CoA (n-C12:0CoA) | cytosol | 2.3.1.9 | WP_023951298.1 | -
3-ketoacyl-CoA thiolase | 3-Oxohexadecanoyl-CoA + Coenzyme A -> Acetyl-CoA + Tetradecanoyl-CoA (n-C14:0CoA) | cytosol | 2.3.1.9 | WP_023951298.1 | -
Nicotinate phosphoribosyltransferase | Nicotinate D-ribonucleotide + Diphosphate <-> H+ + Nicotinate + 5-Phospho-alpha-D-ribose 1-diphosphate | cytosol | - | WP_071918218.1 | -
Phosphoglycerate kinase | 3-Phospho-D-glyceroyl phosphate + ADP <-> 3-Phospho-D-glycerate + ATP | cytosol | - | WP_064956828.1 | -
Phosphoglycerate mutase | 3-Phospho-D-glycerate <-> D-Glycerate 2-phosphate | cytosol | 5.4.2.12 | WP_071918093.1 | -
PPGKr | D-Glucose 6-phosphate + H2O -> D-Glucose + Phosphate | cytosol | 3.1.3.9 | WP_071918268.1 | -
SCYSSL | 2 Reduced glutathione + S-Sulfo-L-cysteine <-> L-Cysteine + Oxidized glutathione + H+ + Sulfite | cytosol | - | - | -
Cysteine lyase (nadph) | L-Cysteine + H+ + Nicotinamide adenine dinucleotide phosphate - reduced -> L-Alanine + Hydrogen sulfide + Nicotinamide adenine dinucleotide phosphate | cytosol | - | WP_071919377.1 | -
Biomass reaction | 0.000215957 10-Formyltetrahydrofolate + 0.497466 L-Alanine + 0.000215957 S-Adenosyl-L-methionine + 0.286451 L-Arginine + 0.233442 L-Asparagine + 0.233442 L-Aspartate + 52.4155 ATP + 0.00504062 Calcium + 0.00504062 Chloride + 0.000557809 Coenzyme A + 9.68419e-05 Co2+ + 0.129292 CTP + 0.000686609 Cu2+ + 0.0886878 L-Cysteine + 0.0253397 DATP + 0.0261638 DCTP + 0.0261638 DGTP + 0.0253397 DTTP + 0.000215957 Flavin adenine dinucleotide oxidized + 0.00650293 Fe2+ + 0.00756142 Fe3+ + 0.254849 L-Glutamine + 0.254849 L-Glutamate + 0.59329 Glycine + 0.208303 GTP + 47.0666 H2O + 0.0917461 L-Histidine + 0.281354 L-Isoleucine + 0.189029 Potassium + 0.436303 L-Leucine + 0.332324 L-Lysine + 0.148832 L-Methionine + 0.00840103 Magnesium + 0.000215957 5,10-Methylenetetrahydrofolate + 0.000669178 Mn2+ + 9.68419e-05 Menaquinol 8 + 0.00177318 Nicotinamide adenine dinucleotide + 0.000432883 Nicotinamide adenine dinucleotide phosphate + 0.179414 L-Phenylalanine + 0.214074 L-Proline + 0.000215957 Pyridoxal 5'-phosphate + 0.000215957 Riboflavin + 0.208977 L-Serine + 0.004201 Sulfate + 0.000215957 5,6,7,8-Tetrahydrofolate + 0.000215957 Thiamine diphosphate + 0.245675 L-Threonine + 0.0550478 L-Tryptophan + 0.133541 L-Tyrosine + 0.0968419 Undecaprenyl-diphospho-N-acetylmuramoyl-(N-acetylglucosamine)-L-ala-D-glu-meso-2,6-diaminopimeloyl-D-ala-D-ala + 0.139553 UTP + 0.409798 L-Valine + 0.000330231 Zinc -> 52.2462 ADP + 52.2462 H+ + 52.242 Phosphate + 0.749462 Diphosphate | cytosol | - | - | -